Pyridoxal 5'-phosphate salvage in Streptomyces murinus

Class: Cofactor metabolism. Proteins placed by automatic annotation (unreviewed entries).

Sub-pathway: pyridoxal 5'-phosphate from pyridoxine 5'-phosphate
Step 1 of 1: pyridoxal 5'-phosphate synthase (EC 1.4.3.5). Genes: pdxH (HDA42_003486, A0A7W3NPL0)
  pyridoxine 5'-phosphate + O2 = pyridoxal 5'-phosphate + H2O2 [RHEA:15149]
  pyridoxamine 5'-phosphate + O2 + H2O = pyridoxal 5'-phosphate + H2O2 + NH4(+) [RHEA:15817]
